MapMan bin: Cell wall organisation > pectin > rhamnogalacturonan I
Species: Oryza sativa Japonica Group
Database: MapMan bin assignment (MapMan store resource 541)
Identifier: 21.3.2
Parent bin: Cell wall organisation > pectin
Child terms with annotated genes: Cell wall organisation > pectin > rhamnogalacturonan I > biosynthesis (12); Cell wall organisation > pectin > rhamnogalacturonan I > modification and degradation (36)

Cell wall organisation > pectin > rhamnogalacturonan I > biosynthesis (12):
LOC4343632, LOC4332719, LOC9272062, LOC4340767, LOC4331760, LOC4341563, LOC4325193, LOC9269670, LOC4328368, LOC4330591, LOC4330501, LOC4340914

Cell wall organisation > pectin > rhamnogalacturonan I > modification and degradation (36):
- LOC4350319 (probable beta-D-xylosidase 7)
- LOC4323906 (probable hexosyltransferase MUCI70)
- LOC4323975 (uncharacterized LOC4323975)
- LOC4324191 (beta-galactosidase 2-like)
- LOC4349687 (alpha-L-arabinofuranosidase 1)
- LOC4328745 (beta-galactosidase 4-like)
- LOC4326722 (probable beta-D-xylosidase 2)
- LOC4351402 (alpha-L-arabinofuranosidase 1)
- LOC4332289 (beta-galactosidase 6-like)
- LOC4332308 (aldehyde oxidase GLOX)
- LOC9268316 (alpha-L-arabinofuranosidase 1)
- LOC4349683 (alpha-L-arabinofuranosidase 1)
- LOC4351177 (probable beta-D-xylosidase 2)
- LOC4351103 (probable beta-D-xylosidase 2)
- LOC_Os11g18690
- LOC4337166 (beta-D-xylosidase 4)
- LOC9268769 (alpha-L-arabinofuranosidase 1)
- LOC4327808 (beta-galactosidase 1-like)
- LOC4330750 (probable beta-D-xylosidase 7)
- LOC4347718 (beta-galactosidase 12-like)
- LOC4346248 (beta-galactosidase 11-like)
- LOC4352110 (beta-galactosidase 15-like)
- LOC4341358 (beta-galactosidase 9-like)
- LOC4350320 (probable beta-D-xylosidase 7)
- LOC4339457 (beta-galactosidase 8-like)
- LOC_Os03g20420
- LOC4350302 (probable beta-D-xylosidase 7)
- LOC4348337 (beta-galactosidase 13-like)
- LOC4339416 (probable hexosyltransferase MUCI70)
- LOC4351401 (alpha-L-arabinofuranosidase 1)
- LOC4331730 (beta-galactosidase 5-like)
- LOC4351490 (protein trichome birefringence-like 11)
- LOC4349771 (protein trichome birefringence-like 10)
- LOC_Os12g03530
- LOC4336485 (probable beta-D-xylosidase 6)
- LOC9266387 (beta-galactosidase 14-like)
